Regulon: LOC104799850 targets
Species: Tarenaya hassleriana
Database: PlantRegMap
Product: agamous-like MADS-box protein AGL16
Method: promoter scan with the factor's binding motif, no further support

Genes with the motif in their promoter (609):
LOC104798375 LOC104798395 LOC104798422 LOC104798470 LOC104798486 LOC104798495 LOC104798518 LOC104798526 LOC104798530 LOC104798537 LOC104798575 LOC104798656 LOC104798663 LOC104798672 LOC104798674 LOC104798690 LOC104798774 LOC104798826 LOC104798828 LOC104798837 LOC104798839 LOC104798939 LOC104799025 LOC104799082 LOC104799141
LOC104799185 LOC104799249 LOC104799258 LOC104799362 LOC104799418 LOC104799419 LOC104799440 LOC104799577 LOC104799687 LOC104799919 LOC104799935 LOC104800000 LOC104800004 LOC104800106 LOC104800154 LOC104800252 LOC104800253 LOC104800271 LOC104800286 LOC104800538 LOC104800588 LOC104800609 LOC104800697 LOC104800729 LOC104800777
LOC104800819 LOC104800835 LOC104800863 LOC104801058 LOC104801061 LOC104801068 LOC104801226 LOC104801262 LOC104801451 LOC104801465 LOC104801526 LOC104801606 LOC104801620 LOC104801695 LOC104801706 LOC104801718 LOC104801723 LOC104801741 LOC104801763 LOC104801764 LOC104801768 LOC104801777 LOC104801791 LOC104801802 LOC104801809
LOC104801814 LOC104801845 LOC104802030 LOC104802058 LOC104802059 LOC104802076 LOC104802092 LOC104802101 LOC104802303 LOC104802350 LOC104802470 LOC104802551 LOC104802574 LOC104802575 LOC104802600 LOC104802761 LOC104802987 LOC104802993 LOC104803022 LOC104803027 LOC104803162 LOC104803207 LOC104803221 LOC104803225 LOC104803288
LOC104803379 LOC104803380 LOC104803425 LOC104803518 LOC104803540 LOC104803542 LOC104803543 LOC104803572 LOC104803573 LOC104803669 LOC104803750 LOC104803764 LOC104803780 LOC104803836 LOC104803857 LOC104803859 LOC104804085 LOC104804094 LOC104804117 LOC104804164 LOC104804175 LOC104804202 LOC104804260 LOC104804293 LOC104804317
LOC104804356 LOC104804396 LOC104804405 LOC104804407 LOC104804416 LOC104804418 LOC104804478 LOC104804585 LOC104804586 LOC104804594 LOC104804615 LOC104804742 LOC104804761 LOC104804772 LOC104804774 LOC104804782 LOC104804784 LOC104804815 LOC104804851 LOC104804866 LOC104804990 LOC104805138 LOC104805186 LOC104805287 LOC104805400
LOC104805494 LOC104805530 LOC104805584 LOC104805607 LOC104805702 LOC104805732 LOC104805787 LOC104805853 LOC104805923 LOC104805925 LOC104805957 LOC104805971 LOC104805972 LOC104806011 LOC104806090 LOC104806132 LOC104806133 LOC104806182 LOC104806183 LOC104806262 LOC104806271 LOC104806272 LOC104806418 LOC104806488 LOC104806535
LOC104806539 LOC104806578 LOC104806600 LOC104806621 LOC104806630 LOC104806646 LOC104806773 LOC104806830 LOC104806906 LOC104806923 LOC104806987 LOC104807049 LOC104807066 LOC104807140 LOC104807161 LOC104807215 LOC104807290 LOC104807303 LOC104807331 LOC104807469 LOC104807481 LOC104807518 LOC104807519 LOC104807587 LOC104807626
LOC104807637 LOC104807656 LOC104807658 LOC104807689 LOC104807802 LOC104807803 LOC104807838 LOC104808036 LOC104808043 LOC104808253 LOC104808374 LOC104808491 LOC104808511 LOC104808528 LOC104808612 LOC104808629 LOC104808653 LOC104808757 LOC104808785 LOC104808808 LOC104808821 LOC104808863 LOC104808883 LOC104808920 LOC104808922
LOC104808938 LOC104808953 LOC104809006 LOC104809100 LOC104809407 LOC104809415 LOC104809434 LOC104809544 LOC104809562 LOC104809594 LOC104809632 LOC104809743 LOC104809795 LOC104809814 LOC104809866 LOC104809899 LOC104810037 LOC104810049 LOC104810112 LOC104810190 LOC104810205 LOC104810219 LOC104810380 LOC104810422 LOC104810432
LOC104810435 LOC104810500 LOC104810530 LOC104810601 LOC104810744 LOC104810822 LOC104810834 LOC104810869 LOC104810954 LOC104811025 LOC104811056 LOC104811065 LOC104811101 LOC104811119 LOC104811124 LOC104811158 LOC104811160 LOC104811222 LOC104811252 LOC104811326 LOC104811449 LOC104811460 LOC104811467 LOC104811488 LOC104811492
LOC104811503 LOC104811534 LOC104811535 LOC104811615 LOC104811908 LOC104811940 LOC104811958 LOC104811969 LOC104812078 LOC104812138 LOC104812168 LOC104812257 LOC104812272 LOC104812362 LOC104812363 LOC104812382 LOC104812455 LOC104812527 LOC104812530 LOC104812598 LOC104812622 LOC104812624 LOC104812665 LOC104812674 LOC104812725
LOC104812738 LOC104812778 LOC104812811 LOC104812818 LOC104812819 LOC104812830 LOC104812843 LOC104812948 LOC104813070 LOC104813204 LOC104813223 LOC104813313 LOC104813372 LOC104813395 LOC104813411 LOC104813488 LOC104813499 LOC104813537 LOC104813555 LOC104813566 LOC104813591 LOC104813633 LOC104813760 LOC104813781 LOC104813884
LOC104813908 LOC104813909 LOC104813934 LOC104814181 LOC104814191 LOC104814210 LOC104814251 LOC104814266 LOC104814312 LOC104814634 LOC104814646 LOC104814653 LOC104814657 LOC104814674 LOC104814687 LOC104814749 LOC104814796 LOC104814806 LOC104814885 LOC104814942 LOC104814943 LOC104815044 LOC104815095 LOC104815155 LOC104815163
LOC104815254 LOC104815263 LOC104815264 LOC104815380 LOC104815420 LOC104815421 LOC104815424 LOC104815426 LOC104815480 LOC104815496 LOC104815510 LOC104815542 LOC104815601 LOC104815713 LOC104815741 LOC104815764 LOC104815814 LOC104815828 LOC104815829 LOC104815837 LOC104815839 LOC104815955 LOC104816002 LOC104816019 LOC104816023
LOC104816265 LOC104816293 LOC104816312 LOC104816396 LOC104816449 LOC104816496 LOC104816507 LOC104816511 LOC104816521 LOC104816532 LOC104816657 LOC104816869 LOC104816873 LOC104816984 LOC104817036 LOC104817050 LOC104817192 LOC104817197 LOC104817213 LOC104817221 LOC104817266 LOC104817324 LOC104817343 LOC104817363 LOC104817398
LOC104817452 LOC104817526 LOC104817647 LOC104817723 LOC104817725 LOC104817881 LOC104817900 LOC104817948 LOC104817953 LOC104818024 LOC104818049 LOC104818169 LOC104818341 LOC104818411 LOC104818435 LOC104818440 LOC104818523 LOC104818601 LOC104818670 LOC104818711 LOC104818713 LOC104818732 LOC104818773 LOC104818774 LOC104818812
LOC104818829 LOC104818916 LOC104818917 LOC104818933 LOC104819005 LOC104819059 LOC104819068 LOC104819135 LOC104819148 LOC104819181 LOC104819208 LOC104819211 LOC104819307 LOC104819349 LOC104819412 LOC104819437 LOC104819530 LOC104819558 LOC104819651 LOC104819802 LOC104819844 LOC104819856 LOC104819876 LOC104819890 LOC104819937
LOC104820006 LOC104820007 LOC104820052 LOC104820061 LOC104820184 LOC104820275 LOC104820345 LOC104820368 LOC104820390 LOC104820439 LOC104820447 LOC104820464 LOC104820479 LOC104820516 LOC104820539 LOC104820563 LOC104820614 LOC104820713 LOC104820759 LOC104820809 LOC104820878 LOC104820968 LOC104821005 LOC104821023 LOC104821024
LOC104821030 LOC104821063 LOC104821382 LOC104821446 LOC104821483 LOC104821493 LOC104821578 LOC104821598 LOC104821603 LOC104821663 LOC104821720 LOC104821752 LOC104821785 LOC104821790 LOC104821848 LOC104821862 LOC104821880 LOC104821927 LOC104821961 LOC104821976 LOC104822314 LOC104822362 LOC104822399 LOC104822405 LOC104822407
LOC104822532 LOC104822553 LOC104822627 LOC104822723 LOC104822737 LOC104822773 LOC104822803 LOC104822868 LOC104822888 LOC104822966 LOC104823009 LOC104823065 LOC104823159 LOC104823215 LOC104823234 LOC104823284 LOC104823300 LOC104823368 LOC104823407 LOC104823429 LOC104823444 LOC104823481 LOC104823672 LOC104823760 LOC104823811
LOC104823851 LOC104823910 LOC104823916 LOC104823945 LOC104823983 LOC104824005 LOC104824019 LOC104824099 LOC104824109 LOC104824132 LOC104824203 LOC104824217 LOC104824220 LOC104824223 LOC104824234 LOC104824258 LOC104824289 LOC104824315 LOC104824416 LOC104824554 LOC104824676 LOC104824740 LOC104824822 LOC104824891 LOC104824902
LOC104824910 LOC104825032 LOC104825039 LOC104825092 LOC104825147 LOC104825264 LOC104825305 LOC104825449 LOC104825471 LOC104825476 LOC104825496 LOC104825532 LOC104825636 LOC104825637 LOC104825696 LOC104825698 LOC104825734 LOC104825786 LOC104825847 LOC104825866 LOC104826016 LOC104826017 LOC104826098 LOC104826132 LOC104826144
LOC104826273 LOC104826322 LOC104826326 LOC104826358 LOC104826435 LOC104826453 LOC104826555 LOC104826588 LOC104826674 LOC104826757 LOC104826859 LOC104827017 LOC104827035 LOC104827154 LOC104827165 LOC104827202 LOC104827223 LOC104827241 LOC104827242 LOC104827315 LOC104827348 LOC104827461 LOC104827473 LOC104827512 LOC104827539
LOC104827686 LOC104827757 LOC104827761 TRNAA-AGC TRNAD-GUC TRNAI-AAU TRNAL-CAG TRNAR-CCG TRNAR-CCU
